Transferases: acyltransferases (EC 2.3) in the metabolic network seed_Seed206672_1 of Bifidobacterium longum (strain NCC 2705)

- 2-methylbutanoyl-CoA:[acyl-carrier-protein] transferase (rxn05358): CoA + 2-methylbutyryl-ACP <=> (2S)-2-methylbutanoyl-CoA + ACP [cytoplasm]. EC 2.3.1.0
- 4-methyl-3-oxo-hexanoyl-ACP:malonyl-[acyl-carrier-protein] C-acyltransferase (decarboxylating) (rxn05359): Malonyl-acyl-carrierprotein- + 2-methylbutyryl-ACP => 4-methyl-3-oxo-hexanoyl-ACP + CO2 + ACP [cytoplasm]. EC 2.3.1.0
- 4-methyl-hexanoyl-ACP:malonyl-[acyl-carrier-protein] C-acyltransferase (decarboxylating) (rxn05363): Malonyl-acyl-carrierprotein- + 4-methyl-hexanoyl-ACP => 6-methyl-3-oxo-octanoyl-ACP + CO2 + ACP [cytoplasm]. EC 2.3.1.0
- 6-methyl-octanoyl-ACP:malonyl-[acyl-carrier-protein] C-acyltransferase (decarboxylating) (rxn05367): Malonyl-acyl-carrierprotein- + 6-methyl-octanoyl-ACP => 8-methyl-3-oxo-decanoyl-ACP + CO2 + ACP [cytoplasm]. EC 2.3.1.0
- 8-methyl-decanoyl-ACP:malonyl-[acyl-carrier-protein] C-acyltransferase (decarboxylating) (rxn05371): Malonyl-acyl-carrierprotein- + 8-methyl-decanoyl-ACP => CO2 + ACP + 10-methyl-3-oxo-dodecanoyl-ACP [cytoplasm]. EC 2.3.1.0
- 10-methyl-dodecanoyl-ACP:malonyl-[acyl-carrier-protein] C-acyltransferase (decarboxylating) (rxn05375): Malonyl-acyl-carrierprotein- + 10-methyl-dodecanoyl-ACP => CO2 + ACP + 12-methyl-3-oxo-tetra-decanoyl-ACP [cytoplasm]. EC 2.3.1.0
- 12-methyl-tetra-decanoyl-ACP:malonyl-[acyl-carrier-protein] C-acyltransferase (decarboxylating) (rxn05379): 12-methyl-tetra-decanoyl-ACP + Malonyl-acyl-carrierprotein- => CO2 + ACP + 14-methyl-3-oxo-hexa-decanoyl-ACP [cytoplasm]. EC 2.3.1.0
- 3-methylbutanoyl-CoA:[acyl-carrier-protein] transferase (rxn05383): 3-methylbutanoyl-CoA + ACP <=> isovaleryl-ACP + CoA [cytoplasm]. EC 2.3.1.0
- 3-methylbutanoyl-ACP:malonyl-[acyl-carrier-protein] C-acyltransferase (decarboxylating) (rxn05384): isovaleryl-ACP + Malonyl-acyl-carrierprotein- => 5-methyl-3-oxo-hexanoyl-ACP + CO2 + ACP [cytoplasm]. EC 2.3.1.0
- 5-methyl-hexanoyl-ACP:malonyl-[acyl-carrier-protein] C-acyltransferase (decarboxylating) (rxn05388): Malonyl-acyl-carrierprotein- + 5-methyl-hexanoyl-ACP => 7-methyl-3-oxo-octanoyl-ACP + CO2 + ACP [cytoplasm]. EC 2.3.1.0
- 7-methyl-octanoyl-ACP:malonyl-[acyl-carrier-protein] C-acyltransferase (decarboxylating) (rxn05392): Malonyl-acyl-carrierprotein- + 7-methyl-octanoyl-ACP => 9-methyl-3-oxo-decanoyl-ACP + CO2 + ACP [cytoplasm]. EC 2.3.1.0
- 9-methyl-decanoyl-ACP:malonyl-[acyl-carrier-protein] C-acyltransferase (decarboxylating) (rxn05396): Malonyl-acyl-carrierprotein- + 9-methyl-decanoyl-ACP => CO2 + ACP + 11-methyl-3-oxo-dodecanoyl-ACP [cytoplasm]. EC 2.3.1.0
- 11-methyl-dodecanoyl-ACP:malonyl-[acyl-carrier-protein] C-acyltransferase (decarboxylating) (rxn05400): Malonyl-acyl-carrierprotein- + 11-methyl-dodecanoyl-ACP => CO2 + ACP + 13-methyl-3-oxo-tetra-decanoyl-ACP [cytoplasm]. EC 2.3.1.0
- 13-methyl-tetra-decanoyl-ACP:malonyl-[acyl-carrier-protein] C-acyltransferase (decarboxylating) (rxn05404): 13-methyl-tetra-decanoyl-ACP + Malonyl-acyl-carrierprotein- => CO2 + ACP + 15-methyl-3-oxo-hexa-decanoyl-ACP [cytoplasm]. EC 2.3.1.0
- 14-methyl-hexa-decanoyl-ACP:[acyl-carrier-protein] transferase (rxn05452): CoA + 14-methyl-hexa-decanoyl-ACP <=> fa12coa + ACP [cytoplasm]. EC 2.3.1.0
- 15-methyl-hexa-decanoyl-ACP:[acyl-carrier-protein] transferase (rxn05454): CoA + 15-methyl-hexa-decanoyl-ACP <=> fa11coa + ACP [cytoplasm]. EC 2.3.1.0
- 1-tetradecanoyl-sn-glycerol 3-phosphate O-acyltransferase (n-C12:0) (rxn08083): 1-dodecanoyl-sn-glycerol 3-phosphate + Dodecanoyl-ACP => ACP + 1,2-didodecanoyl-sn-glycerol 3-phosphate [cytoplasm]. Genes: peg.1352. EC 2.3.1.51
- 1-tetradec-7-enoyl-sn-glycerol 3-phosphate O-acyltransferase (n-C14:1) (rxn08085): (Z)-tetradec-7-enoyl-[acyl-carrier protein] + 1-(7Z-tetradecenoyl)-sn-glycero-3-phosphate(2-) => ACP + 1,2-ditetradec-7-enoyl-sn-glycerol 3-phosphate [cytoplasm]. Genes: peg.1352. EC 2.3.1.51
- 1-hexadecanoyl-sn-glycerol 3-phosphate O-acyltransferase (n-C16:0) (rxn08086): O-(S-hexadecanoylpantetheine-4'-phosphoryl)-L-serine residue + 1-hexadecanoyl-sn-glycerol 3-phosphate => 1,2-dihexadecanoyl-sn-glycerol 3-phosphate + ACP [cytoplasm]. Genes: peg.1352. EC 2.3.1.51
- 1-hexadec-7-enoyl-sn-glycerol 3-phosphate O-acyltransferase (n-C16:1) (rxn08087): Hexadecenoyl-ACP + 1-hexadec-9-enoyl-sn-glycerol 3-phosphate => ACP + 1,2-dihexadec-9-enoyl-sn-glycerol 3-phosphate [cytoplasm]. Genes: peg.1352. EC 2.3.1.51
- 1-octadecanoyl-sn-glycerol 3-phosphate O-acyltransferase (n-C18:0) (rxn08088): Octadecanoyl-ACP + 1-octadecanoyl-sn-glycero-3-phosphate => 1,2-dioctadecanoyl-sn-glycerol 3-phosphate + ACP [cytoplasm]. Genes: peg.1352. EC 2.3.1.51
- 1-octadec-7-enoyl-sn-glycerol 3-phosphate O-acyltransferase (n-C18:1) (rxn08089): Oleoyl-[acyl-carrier protein] + 1-octadec-11-enoyl-sn-glycerol 3-phosphate => ACP + 1,2-dioctadec-11-enoyl-sn-glycerol 3-phosphate [cytoplasm]. Genes: peg.1352. EC 2.3.1.51
- isoheptadecanoyl-glycerol-3-phosphate O-acyltransferase (rxn10205): sn-glycerol 3-phosphate + fa11coa => CoA + 1-isoheptadecanoyl-sn-glycerol 3-phosphate [cytoplasm]. EC 2.3.1.15
- anteisoheptadecanoyl-glycerol-3-phosphate O-acyltransferase (rxn10206): sn-glycerol 3-phosphate + fa12coa => CoA + 1-anteisoheptadecanoyl-sn-glycerol 3-phosphate [cytoplasm]. EC 2.3.1.15
- palmitoyl-1-acylglycerol-3-phosphate O-acyltransferase (rxn10211): hexadecanoyl-CoA + 1-hexadecanoyl-sn-glycerol 3-phosphate => CoA + 1,2-dihexadecanoyl-sn-glycerol 3-phosphate [cytoplasm]. Genes: peg.1352. EC 2.3.1.51
- stearoyl-1-acylglycerol-3-phosphate O-acyltransferase (rxn10213): octadecanoyl-CoA + 1-octadecanoyl-sn-glycero-3-phosphate => CoA + 1,2-dioctadecanoyl-sn-glycerol 3-phosphate [cytoplasm]. Genes: peg.1352. EC 2.3.1.51
- isoheptadecanoyl-1-acylglycerol-3-phosphate O-acyltransferase (rxn10214): fa11coa + 1-isoheptadecanoyl-sn-glycerol 3-phosphate => CoA + 1,2-diisoheptadecanoyl-sn-glycerol 3-phosphate [cytoplasm]. Genes: peg.1352. EC 2.3.1.51
- anteisoheptadecanoyl-1-acylglycerol-3-phosphate O-acyltransferase (rxn10215): fa12coa + 1-anteisoheptadecanoyl-sn-glycerol 3-phosphate => CoA + 1,2-dianteisoheptadecanoyl-sn-glycerol 3-phosphate [cytoplasm]. Genes: peg.1352. EC 2.3.1.51
- isotetradecanoyl-1-acylglycerol-3-phosphate O-acyltransferase (rxn10216): fa1coa + 1-isotetradecanoyl-sn-glycerol 3-phosphate => CoA + 1,2-diisotetradecanoyl-sn-glycerol 3-phosphate [cytoplasm]. Genes: peg.1352. EC 2.3.1.51
- isopentadecanoyl-1-acylglycerol-3-phosphate O-acyltransferase (rxn10217): fa3coa + 1-isopentadecanoyl-sn-glycerol 3-phosphate => CoA + 1,2-diisopentadecanoyl-sn-glycerol 3-phosphate [cytoplasm]. Genes: peg.1352. EC 2.3.1.51
- anteisopentadecanoyl-1-acylglycerol-3-phosphate O-acyltransferase (rxn10218): fa4coa + 1-anteisopentadecanoyl-sn-glycerol 3-phosphate => CoA + 1,2-dianteisopentadecanoyl-sn-glycerol 3-phosphate [cytoplasm]. Genes: peg.1352. EC 2.3.1.51
- isohexadecanoyl-1-acylglycerol-3-phosphate O-acyltransferase (rxn10219): fa6coa + 1-isohexadecanoyl-sn-glycerol 3-phosphate => CoA + 1,2-diisohexadecanoyl-sn-glycerol 3-phosphate [cytoplasm]. Genes: peg.1352. EC 2.3.1.51
- Malonyl-CoA:[acyl-carrier-protein] S-malonyltransferase (rxn05465): malonyl-CoA + ACP <=> CoA + Malonyl-acyl-carrierprotein- [cytoplasm]. EC 2.3.1.39, 2.3.1.85, 2.3.1.86
- myristoyl-1-acylglycerol-3-phosphate O-acyltransferase (rxn10212): tetradecanoyl-CoA + 1-tetradecanoyl-sn-glycerol 3-phosphate => CoA + 1,2-ditetradecanoyl-sn-glycerol 3-phosphate [cytoplasm]. Genes: peg.1352. EC 2.3.1.51
- 1-tetradecanoyl-sn-glycerol 3-phosphate O-acyltransferase (n-C14:0) (rxn08084): 1-tetradecanoyl-sn-glycerol 3-phosphate + myristoyl-[acyl-carrier protein] => 1,2-ditetradecanoyl-sn-glycerol 3-phosphate + ACP [cytoplasm]. Genes: peg.1352. EC 2.3.1.51
- Acetyl-CoA:D-glucosamine-1-phosphate N-acetyltransferase (rxn03638): acetyl-CoA + alpha-D-glucosamine 1-phosphate => CoA + N-acetyl-D-mannosamine 1-phosphate + H(+) [cytoplasm]. Genes: peg.906. EC 2.3.1.157
- Succinyl-CoA:L-homoserine O-succinyltransferase (rxn01304): succinyl-CoA + L-homoserine => CoA + O-succinyl-L-homoserine [cytoplasm]. Genes: peg.336. EC 2.3.1.46
- acetyl-CoA:3-methyl-2-oxobutanoate C-acetyltransferase (thioester-hydrolysing, carboxymethyl-forming) (rxn00902): acetyl-CoA + 3-methyl-2-oxobutanoate + H2O => CoA + H(+) + (2S)-2-isopropylmalate [cytoplasm]. Genes: peg.450. EC 2.3.3.13
- propanoyl-CoA:formate C-propanoyltransferase (rxn04794): propanoyl-CoA + formate <=> CoA + 2-oxobutanoate [cytoplasm]. Genes: peg.894. EC 2.3.1.54
- propanoyl-CoA:phosphate propanoyltransferase (rxn00670): propanoyl-CoA + phosphate <=> CoA + propanoyl phosphate [cytoplasm]. Genes: peg.909. EC 2.3.1.8, 2.3.1.222
- Acetyl-CoA:formate C-acetyltransferase (rxn00157): acetyl-CoA + formate <=> CoA + pyruvate [cytoplasm]. Genes: peg.893 and peg.894. EC 2.3.1.54
- acetyl-CoA:phosphate acetyltransferase (rxn00173): acetyl-CoA + phosphate <=> CoA + acetyl phosphate [cytoplasm]. Genes: peg.909. EC 2.3.1.8
- Succinyl-CoA:2,3,4,5-tetrahydropyridine-2,6-dicarboxylate N-succinyltransferase (rxn03031): succinyl-CoA + (S)-2,3,4,5-tetrahydrodipicolinate + H2O <=> CoA + (S)-2-succinylamino-6-oxoheptanedioate [cytoplasm]. Genes: peg.1649. EC 2.3.1.117
- acetyl-CoA:oxaloacetate C-acetyltransferase (thioester-hydrolysing) (rxn00256): acetyl-CoA + oxaloacetate + H2O => citrate + CoA + H(+) [cytoplasm]. Genes: peg.1648. EC 2.3.3.16, 2.3.3.1
- N2-Acetyl-L-ornithine:L-glutamate N-acetyltransferase (rxn01636): N-acetyl-L-glutamate + L-ornithine <=> L-glutamate + N(2)-acetyl-L-ornithine [cytoplasm]. Genes: peg.1002. EC 2.3.1.35
- acetyl-CoA:L-glutamate N-acetyltransferase (rxn00192): acetyl-CoA + L-glutamate => CoA + N-acetyl-L-glutamate + H(+) [cytoplasm]. Genes: peg.1002. EC 2.3.1.1
